# Enzyme classification > EC_4 lyases

Organism: Helianthus annuus
Source: MapMan bin assignment (PLAZA 5.0)

Enzyme classification > EC_4 lyases > EC_4.2 carbon-oxygen lyase (27):
HanXRQChr01g0022881, HanXRQChr01g0028341, HanXRQChr01g0013791, HanXRQChr11g0328791, HanXRQChr13g0399171, HanXRQChr13g0409121, HanXRQChr08g0218441, HanXRQChr02g0053071, HanXRQChr11g0328271, HanXRQChr01g0005451, HanXRQChr05g0129891, HanXRQChr06g0181591, HanXRQChr01g0004981, HanXRQChr11g0328241, HanXRQChr07g0200811, HanXRQChr05g0135131, HanXRQChr14g0431391, HanXRQChr16g0512701, HanXRQChr16g0523151, HanXRQChr11g0351111, HanXRQChr16g0516451, HanXRQChr04g0115371, HanXRQChr17g0536591, HanXRQChr16g0524781, HanXRQChr06g0183321,
HanXRQChr02g0053051, HanXRQChr01g0006171

Enzyme classification > EC_4 lyases > EC_4.3 carbon-nitrogen lyase (15):
- HanXRQChr01g0023851
- HanXRQChr02g0051841
- HanXRQChr04g0125961
- HanXRQChr04g0125981
- HanXRQChr05g0131451
- HanXRQChr07g0192061
- HanXRQChr09g0244971
- HanXRQChr09g0270111
- HanXRQChr12g0370421
- HanXRQChr13g0399011
- HanXRQChr13g0399041
- HanXRQChr13g0411071
- HanXRQChr13g0411081
- HanXRQChr14g0442351
- HanXRQChr17g0561201

Enzyme classification > EC_4 lyases > EC_4.4 carbon-sulfur lyase (5):
HanXRQChr01g0009291 HanXRQChr01g0009311 HanXRQChr02g0047661 HanXRQChr03g0088501 HanXRQChr17g0536541

Identifier: 50.4
Parent bin: Enzyme classification
Child terms with annotated genes: Enzyme classification > EC_4 lyases > EC_4.2 carbon-oxygen lyase (27); Enzyme classification > EC_4 lyases > EC_4.3 carbon-nitrogen lyase (15); Enzyme classification > EC_4 lyases > EC_4.4 carbon-sulfur lyase (5)
